fwgem Scytosiphon promiscuus MALE: coenzyme A biosynthesis II (eukaryotic)
Organism: Scytosiphon promiscuus
4 reactions and 9 genes.

1. (R)-4'-Phosphopantothenate:L-cysteine ligase
   (R)-4'-phosphopantothenate + L-cysteine + ATP -> H+ + (R)-4'-phosphopantothenoyl-L-cysteine + diphosphate + AMP  (cytosol)
   Genes: S_promiscuus_M_contig28_8377_1

2. N-[(R)-4'-Phosphopantothenoyl]-L-cysteine carboxy-lyase
   H+ + (R)-4'-phosphopantothenoyl-L-cysteine -> 4'-phosphopantetheine + CO2  (cytosol)
   Genes: (S_promiscuus_M_contig13_2392_1) or (S_promiscuus_M_contig31_10003_1) or (S_promiscuus_M_contig31_10100_1) or (S_promiscuus_M_contig22_6401_1)

3. ATP:pantetheine-4'-phosphate adenylyltransferase
   H+ + 4'-phosphopantetheine + ATP -> 3'-dephospho-CoA + diphosphate  (cytosol)
   Genes: (S_promiscuus_M_contig8_17998_1) or (S_promiscuus_M_contig5_14407_1) or (S_promiscuus_M_contig42_13153_1)

4. ATP:dephospho-CoA 3'-phosphotransferase
   3'-dephospho-CoA + ATP -> CoA + ADP + H+  (cytosol)
   Genes: (S_promiscuus_M_contig5_14407_1) or (S_promiscuus_M_contig8_17998_1) or (S_promiscuus_M_contig1_561_1)

Genes: S_promiscuus_M_contig5_14407_1, S_promiscuus_M_contig8_17998_1, S_promiscuus_M_contig1_561_1, S_promiscuus_M_contig13_2392_1, S_promiscuus_M_contig31_10003_1, S_promiscuus_M_contig31_10100_1, S_promiscuus_M_contig22_6401_1, S_promiscuus_M_contig42_13153_1, S_promiscuus_M_contig28_8377_1